One subsystem of Gut microbiome atlas model msp_0951, a genome-scale metabolic model of unclassified Alistipes (metagenomic species pangenome msp_0951): 6 reactions.
The model file names no subsystems; reactions are grouped by the subsystem or pathway that their identifiers have in BiGG, VMH, KEGG or MetaCyc, so a group may be only a fragment of its pathway.

reaction | equation | compartment | EC | gene rule | PMID
ATP:pyridoxal 5'-phosphotransferase | ATP + Pyridoxal => ADP + Pyridoxal phosphate | cytosol | 2.7.1.35 | - | -
4-phospho-D-erythronate:NAD+ 2-oxidoreductase | NAD + 4-Phosphoerythronate <=> NADH + H+ + 2-Oxo-3-hydroxy-4-phosphobutanoate | cytosol | 1.1.1.290 | - | -
O-Phospho-4-hydroxy-L-threonine:2-oxoglutarate aminotransferase | 2-Oxoglutarate + 4-(Phosphonooxy)-threonine <=> L-Glutamate + 2-Oxo-3-hydroxy-4-phosphobutanoate | cytosol | 2.6.1.52 | - | -
NAD-dependent threonine 4-phosphate dehydrogenase | NAD + 4-(Phosphonooxy)-threonine <=> NADH + H+ + 2-Amino-3-oxo-4-phosphonooxybutyrate | cytosol | 1.1.1.262 | - | -
rxn05116 | H+ + 2-Amino-3-oxo-4-phosphonooxybutyrate => CO2 + 3-Amino-2-oxopropyl phosphate | cytosol | - | - | -
pyridoxine 5'-phosphate synthase | 1-deoxy-D-xylulose5-phosphate + 3-Amino-2-oxopropyl phosphate => 2 H2O + Phosphate + 2 H+ + Pyridoxine phosphate | cytosol | 2.6.99.2 | - | -

Subsystem: Vitamin B6 metabolism